# Two-component system - Frederiksenia canicola
KEGG pathway fcl02020
Organism: Frederiksenia canicola (Prokaryotes > Bacteria > other Gammaproteobacteria > Frederiksenia)
Derived from the reference map by orthology, which does not show that the pathway is active here.
Class: Environmental Information Processing > Signal transduction

## Interactions and regulation (reference wiring, genes placed by orthology)
* Key: -> activation, -| inhibition, => induced expression, =| repressed expression, --- binding, -+- dissociation, ..> indirect effect, -/- lost interaction, ... state change.
* Orthophosphate is linked to A4G17_03235 [phoR] (relation type not given)
* A4G17_03235 [phoR] -> A4G17_03240 [phoB] (phosphorylation)
* D-Glucose 6-phosphate is linked to A4G17_03610 [uhpC] (relation type not given)
* A4G17_08170 [cpxA] -> A4G17_08165 [cpxR] (phosphorylation)
* L-Noradrenaline/L-Adrenaline -> A4G17_01715 [qseC]
* A4G17_01715 [qseC] -> A4G17_01710 [qseB] (phosphorylation)
* Ubiquinone/Menaquinone/2-Demethylmenaquinone -| A4G17_06835 [arcB]
* A4G17_06835 [arcB] -> A4G17_03950 [arcA] (phosphorylation)
* A4G17_08590 [glnD] -> A4G17_01625 [glnB]
* L-Noradrenaline/L-Adrenaline is linked to A4G17_01715 [qseC] (relation type not given)
* Tetrathionate is linked to A4G17_08680 [ttrS] (relation type not given)
* A4G17_08680 [ttrS] -> A4G17_08685 [ttrR] (phosphorylation)
* A4G17_08685 [ttrR] => A4G17_08665 [ttrA]; A4G17_08675 [ttrB]; A4G17_08670 [ttrC]

## Genes
* A4G17_03235: phosphate regulon sensor histidine kinase PhoR [K07636; EC 2.7.13.3]
* A4G17_03240: phosphate regulon transcriptional regulatory protein PhoB [K07657]
* A4G17_03260: phosphate ABC transporter substrate-binding protein PstS [K02040]
* A4G17_08170: two-component system sensor histidine kinase CpxA [K07640; EC 2.7.13.3]
* A4G17_08165: DNA-binding response regulator [K07662]
* A4G17_01715: two-component system sensor histidine kinase QseC [K07645; EC 2.7.13.3]
* A4G17_01710: DNA-binding response regulator [K07666]
* A4G17_06835: hybrid sensor histidine kinase/response regulator [K07648; EC 2.7.13.3]
* A4G17_03950: two-component system response regulator ArcA [K07773]
* A4G17_05070: C4-dicarboxylate ABC transporter permease [K07793]
* A4G17_05075: tricarboxylate transporter [K07794]
* A4G17_05080: tricarboxylate transporter [K07795]
* dnaA (A4G17_04250): chromosomal replication initiation protein DnaA [K02313]
* A4G17_01850: C4-dicarboxylate ABC transporter [K07792]
* A4G17_04385: anaerobic C4-dicarboxylate transporter [K07792]
* A4G17_03450: fumarate reductase (quinol) flavoprotein subunit [K00244; EC 1.3.5.1]
* A4G17_03455: fumarate reductase [K00245; EC 1.3.5.1]
* A4G17_03460: fumarate reductase subunit C [K00246]
* A4G17_03465: fumarate reductase [K00247]
* A4G17_03610: regulatory protein UhpC [K07783]
* A4G17_07570: carbon storage regulator [K03563]
* A4G17_00165: fimbrial protein [K02651]
* A4G17_00155: hypothetical protein [K02279]
* A4G17_00150: secretin [K02280]
* A4G17_00140: pilus assembly protein [K02282]
* A4G17_00135: pilus assembly protein CpaF [K02283; EC 7.4.2.8]
* A4G17_00130: protein dehydratase [K12510]
* A4G17_00125: pilus assembly protein TadC [K12511]
* A4G17_08590: protein-P-II uridylyltransferase [K00990; EC 2.7.7.59]
* A4G17_01625: transcriptional regulator [K04751]
* A4G17_03285: type I glutamate--ammonia ligase [K01915; EC 6.3.1.2]
* A4G17_03040: acetate CoA-transferase subunit alpha [K01034; EC 2.8.3.8, 2.8.3.9]
* A4G17_03045: succinyl-CoA--3-ketoacid-CoA transferase [K01035; EC 2.8.3.8, 2.8.3.9]
* A4G17_03050: TIGR00366 family protein [K02106]
* A4G17_03055: acetyl-CoA acetyltransferase [K00626; EC 2.3.1.9]
* A4G17_04900: C4-dicarboxylate ABC transporter [K11688]
* A4G17_04905: C4-dicarboxylate ABC transporter [K11689]
* A4G17_08680: histidine kinase [K13040; EC 2.7.13.3]
* A4G17_08685: DNA-binding response regulator [K13041]
* A4G17_08665: tetrathionate reductase subunit A [K08357]
* A4G17_08675: tetrathionate reductase subunit B [K08358]
* A4G17_08670: tetrathionate reductase subunit C [K08359]
* A4G17_01370: transcriptional regulator Crp [K10914]
* A4G17_06010: cytochrome d terminal oxidase subunit 1 [K00425; EC 7.1.1.7]
* A4G17_06015: cytochrome d ubiquinol oxidase subunit II [K00426; EC 7.1.1.7]
* A4G17_06450: protein-tyrosine-phosphatase [K25307; EC 3.1.3.48]
* A4G17_03525: UDP-N-acetylglucosamine 2-epimerase [K01791; EC 5.1.3.14]
* A4G17_06135: UDP-N-acetylglucosamine 2-epimerase [K01791; EC 5.1.3.14]
* A4G17_03530: UDP-N-acetyl-D-mannosaminuronic acid dehydrogenase [K02472; EC 1.1.1.336]
